Galactose metabolism - Mucilaginibacter gossypii
KEGG pathway mgos00052
Organism: Mucilaginibacter gossypii (Prokaryotes > Bacteria > Bacteroidota > Mucilaginibacter)
Genes are placed on KEGG's reference pathway by orthology. The organism may not use every step.
Class: Metabolism > Carbohydrate metabolism

[Galactose degradation, Leloir pathway, galactose => alpha-D-glucose-1P (module M00632, complete in this genome)]
1) D-Galactose <=> alpha-D-Galactose (R10619, EC 5.1.3.3). Catalysed by aldose 1-epimerase: DIU38_004775, DIU38_019245, DIU38_032730.
2) alpha-D-Galactose => alpha-D-Galactose 1-phosphate. ATP + alpha-D-Galactose <=> ADP + alpha-D-Galactose 1-phosphate (R01092, EC 2.7.1.6). Catalysed by galactokinase: DIU38_005290.
3) alpha-D-Galactose 1-phosphate + UDP-glucose <=> UDP-alpha-D-galactose + D-Glucose 1-phosphate. UDP-glucose + alpha-D-Galactose 1-phosphate <=> D-Glucose 1-phosphate + UDP-alpha-D-galactose (R00955, EC 2.7.7.12). Catalysed by UDPglucose--hexose-1-phosphate uridylyltransferase: DIU38_004780.
4) UDP-alpha-D-galactose <=> UDP-glucose. UDP-glucose <=> UDP-alpha-D-galactose (R00291, EC 5.1.3.2). Catalysed by UDP-glucose 4-epimerase: DIU38_000375, DIU38_007995, DIU38_020815, galE (DIU38_032815).

[Further reactions]
- D-Galactonate => 2-Dehydro-3-deoxy-D-galactonate. D-Galactonate <=> 2-Dehydro-3-deoxy-D-galactonate + H2O (R03033, EC 4.2.1.6). Catalysed by galactonate dehydratase: DIU38_008415.
- D-Tagatose 6-phosphate <=> D-Tagatose 1,6-bisphosphate. D-Tagatose 6-phosphate + ATP <=> D-Tagatose 1,6-bisphosphate + ADP (R03236, EC 2.7.1.11). Catalysed by 6-phosphofructokinase 1: pfkA (DIU38_002195), pfkA (DIU38_028690).
- D-Tagatose 6-phosphate <=> D-Tagatose 1,6-bisphosphate. CTP + D-Tagatose 6-phosphate <=> CDP + D-Tagatose 1,6-bisphosphate (R03237, EC 2.7.1.11). Catalysed by 6-phosphofructokinase 1: pfkA.
- D-Tagatose 6-phosphate <=> D-Tagatose 1,6-bisphosphate. UTP + D-Tagatose 6-phosphate <=> UDP + D-Tagatose 1,6-bisphosphate (R03238, EC 2.7.1.11). Catalysed by 6-phosphofructokinase 1: pfkA.
- D-Tagatose 6-phosphate <=> D-Tagatose 1,6-bisphosphate. ITP + D-Tagatose 6-phosphate <=> IDP + D-Tagatose 1,6-bisphosphate (R03239, EC 2.7.1.11). Catalysed by 6-phosphofructokinase 1: pfkA.
- D-Galactose <=> D-Tagatose (R13545, EC 5.3.1.4). Catalysed by L-arabinose isomerase: araA (DIU38_032715).
- Lactose => alpha-D-Glucose + D-Galactose. Lactose + H2O <=> alpha-D-Glucose + D-Galactose (R01678, EC 3.2.1.23). Catalysed by beta-galactosidase: DIU38_002740, DIU38_003295, DIU38_003345, DIU38_017790, DIU38_017935, DIU38_018055, DIU38_018070, DIU38_021190, DIU38_022060.
- alpha-D-Glucose <=> alpha-D-Glucose 6-phosphate. ATP + alpha-D-Glucose <=> ADP + alpha-D-Glucose 6-phosphate (R01786, EC 2.7.1.2). Catalysed by glucokinase: DIU38_013440, DIU38_023450.
- Galactan => D-Galactose. Galactan + H2O <=> D-Galactose + Galactan (R01105, EC 3.2.1.23). Catalysed by beta-galactosidase: DIU38_002740, DIU38_003295, DIU38_003345, DIU38_017790, DIU38_017935, DIU38_018055, DIU38_018070, DIU38_021190, DIU38_022060; beta-galactosidase: DIU38_004285, DIU38_011170, DIU38_016815, DIU38_017785, DIU38_032210.
- alpha-D-Galactosyl-(1->3)-1D-myo-inositol <=> D-Galactose + myo-Inositol. alpha-D-Galactosyl-(1->3)-1D-myo-inositol + H2O <=> myo-Inositol + D-Galactose (R01194, EC 3.2.1.22). Catalysed by alpha-galactosidase: DIU38_001015, DIU38_014935, DIU38_017715, DIU38_019230, DIU38_032710.
- Raffinose => Sucrose. Raffinose + H2O <=> D-Galactose + Sucrose (R01103, EC 3.2.1.22). Catalysed by alpha-galactosidase: DIU38_001015, DIU38_014935, DIU38_017715, DIU38_019230, DIU38_032710.
- Sucrose => D-Glucose + D-Fructose. Sucrose + H2O <=> D-Fructose + D-Glucose (R00801, EC 3.2.1.10, 3.2.1.20). Catalysed by oligo-1,6-glucosidase: DIU38_025085; alpha-glucosidase: DIU38_002710, DIU38_017475, DIU38_019580, DIU38_020095, DIU38_020100, DIU38_030345.
- Melibiose => D-Galactose + D-Glucose. Melibiose + H2O <=> D-Galactose + D-Glucose (R01101, EC 3.2.1.22). Catalysed by alpha-galactosidase: DIU38_001015, DIU38_014935, DIU38_017715, DIU38_019230, DIU38_032710.
- Stachyose => D-Galactose + Raffinose. Stachyose + H2O <=> Raffinose + D-Galactose (R03634, EC 3.2.1.22). Catalysed by alpha-galactosidase: DIU38_001015, DIU38_014935, DIU38_017715, DIU38_019230, DIU38_032710.
- D-Gal alpha 1->6D-Gal alpha 1->6D-Glucose => Melibiose + D-Galactose. D-Gal alpha 1->6D-Gal alpha 1->6D-Glucose + H2O <=> D-Galactose + Melibiose (R05549, EC 3.2.1.22). Catalysed by alpha-galactosidase: DIU38_001015, DIU38_014935, DIU38_017715, DIU38_019230, DIU38_032710.
- D-Glucose 1-phosphate <=> alpha-D-Glucose 6-phosphate (R00959, EC 5.4.2.2). Catalysed by phosphoglucomutase: DIU38_011030.
- 3-beta-D-Galactosyl-sn-glycerol <=> Glycerol + D-Galactose. 3-beta-D-Galactosyl-sn-glycerol + H2O <=> D-Galactose + Glycerol (R01104, EC 3.2.1.22). Catalysed by alpha-galactosidase: DIU38_001015, DIU38_014935, DIU38_017715, DIU38_019230, DIU38_032710.
- Epimelibiose <=> D-Mannose + D-Galactose. Epimelibiose + H2O <=> D-Mannose + D-Galactose (R01329, EC 3.2.1.22). Catalysed by alpha-galactosidase: DIU38_001015, DIU38_014935, DIU38_017715, DIU38_019230, DIU38_032710.
- Melibiitol <=> D-Sorbitol + D-Galactose. Melibiitol + H2O <=> D-Sorbitol + D-Galactose (R02926, EC 3.2.1.22). Catalysed by alpha-galactosidase: DIU38_001015, DIU38_014935, DIU38_017715, DIU38_019230, DIU38_032710.

[Modules complete in this genome]
- Galactose degradation, Leloir pathway, galactose => alpha-D-glucose-1P (M00632)
- UDP-Gal biosynthesis, Gal => UDP-Gal (M00554)
